Propanoate metabolism in Nakamurella panacisegetis P4 7 KCTC 19426 CECT 7604
Subsystem of EMBL GEMs Nakamurella panacisegetis P4 7 KCTC 19426 CECT 7604, a genome-scale metabolic model of Nakamurella panacisegetis P4 7 KCTC 19426 CECT 7604. It holds 3 reactions and 7 genes.
The model file names no subsystems; reactions are grouped by the subsystem or pathway that their identifiers have in BiGG, VMH, KEGG or MetaCyc, so a group may be only a fragment of its pathway.

1. Acetyl-CoA synthase (propionate), EC 6.2.1.17
   ATP + CoA + Propionate (n-C3:0) → AMP + Propanoyl-CoA + Diphosphate  (cytosol)
   Genes: WP_090475983.1 or WP_090476040.1 or WP_090480353.1

2. Propionyl-CoA carboxylase, EC 6.4.1.3
   ATP + Bicarbonate + Propanoyl-CoA → ADP + H+ + (S)-Methylmalonyl-CoA + Phosphate  (cytosol)
   Genes: WP_090476698.1 or (WP_090476777.1 and WP_090482831.1)

3. (S)-Methylmalonate semialdehyde:NAD+ oxidoreductase (CoA-propanoylating), EC 1.2.1.27
   CoA + NAD+ + (S)-Methylmalonate semialdehyde → CO2 + NADH + Propanoyl-CoA  (cytosol)
   Genes: WP_090474491.1